A KEGG organism pathway
Organism: Herpailurus yagouaroundi (jaguarundi) (Eukaryotes > Animals > Mammals > Carnivora)
Derived from the reference map by orthology, which does not show that the pathway is active here.

## Interactions and regulation (reference wiring, genes placed by orthology)
  Key: -> activation, -| inhibition, => induced expression, =| repressed expression, --- binding, -+- dissociation, ..> indirect effect, -/- lost interaction, ... state change.
  IRAK4 --- MYD88; IRAK1
  IRAK1 phosphorylates NFKBIA
  NFKBIA --- REL
  FBXW11/BTRC -> NFKBIA (ubiquitination)
  DUOX2/DUOX1 -> Hydrogen peroxide
  MAP3K4 -> MAP2K3 (phosphorylation)
  MAP2K3 -> MAPK11 group (MAPK11, MAPK14, MAPK13, MAPK12) (phosphorylation)
  MAPK11 group -> ATF2 (phosphorylation)
  UBE2D2/UBE2D3/UBE2D1 --- UBE2V1 group (UBE2V1, UBE2V2, 121015850 [UBE2V], 121018342 [UBE2V], 121026070 [UBE2V], 121035828 [UBE2V], 121039603 [UBE2V]); BIRC2/121020751 [BIRC2_3]
  UBE2V1 group --- UBE2N/121044414 [UBE2N]
  BIRC2/121020751 [BIRC2_3] --- UBE2N/121044414 [UBE2N]
  BIRC2/121020751 [BIRC2_3] --- CASP8 (ubiquitination)
  CASP8 --- FADD
  MAP3K7 -> MAP2K7 (phosphorylation)
  MAP3K7 --- TAB2
  MAP2K7 -> MAPK9/MAPK10/MAPK8 (phosphorylation)
  IKBKB -> NFKB1 (phosphorylation)
  FAF1 -| NFKB1

## Genes
  PGLYRP2 (121010937): peptidoglycan recognition protein [K01446]
  PGLYRP1 (121018646): peptidoglycan recognition protein [K01446]
  121022552: peptidoglycan recognition protein [K01446]
  PGLYRP3 (121023062): peptidoglycan recognition protein [K01446]
  FADD (121023867): FAS-associated death domain protein [K02373]
  NFKB1 (121031875): nuclear factor NF-kappa-B p105 subunit isoform X1 [K02580]
  FBXW11 (121010989): F-box/WD repeat-containing protein 11 isoform X1 [K03362]
  BTRC (121037135): F-box/WD repeat-containing protein 1A isoform X1 [K03362]
  CASP8 (121030909): caspase-8 [K04398; EC 3.4.22.61]
  TAB2 (121013336): TGF-beta-activated kinase 1 and MAP3K7-binding protein 2 [K04404]
  MAP3K7 (121029788): mitogen-activated protein kinase kinase kinase 7 isoform X1 [K04427; EC 2.7.11.25]
  MAP3K4 (121013213): mitogen-activated protein kinase kinase kinase 4 isoform X1 [K04428; EC 2.7.11.25]
  MAP2K7 (121013900): dual specificity mitogen-activated protein kinase kinase 7 isoform X1 [K04431; EC 2.7.12.2]
  MAP2K3 (121015779): dual specificity mitogen-activated protein kinase kinase 3 [K04432; EC 2.7.12.2]
  MAPK9 (121010516): mitogen-activated protein kinase 9 isoform X1 [K04440; EC 2.7.11.24]
  MAPK10 (121033019): mitogen-activated protein kinase 10 isoform X1 [K04440; EC 2.7.11.24]
  MAPK8 (121036923): mitogen-activated protein kinase 8 isoform X1 [K04440; EC 2.7.11.24]
  MAPK11 (121024845): mitogen-activated protein kinase 11 [K04441; EC 2.7.11.24]
  MAPK14 (121029354): mitogen-activated protein kinase 14 isoform X1 [K04441; EC 2.7.11.24]
  MAPK13 (121029356): mitogen-activated protein kinase 13 isoform X1 [K04441; EC 2.7.11.24]
  MAPK12 (121040120): mitogen-activated protein kinase 12 [K04441; EC 2.7.11.24]
  JUN (121027214): transcription factor AP-1 [K04448]
  ATF2 (121030728): cyclic AMP-dependent transcription factor ATF-2 isoform X1 [K04450]
  MYD88 (121033462): myeloid differentiation primary response protein MyD88 [K04729]
  IRAK1 (121025099): interleukin-1 receptor-associated kinase 1 isoform X1 [K04730; EC 2.7.11.1]
  IRAK4 (121038701): interleukin-1 receptor-associated kinase 4 isoform X1 [K04733; EC 2.7.11.1]
  NFKBIA (121031656): NF-kappa-B inhibitor alpha [K04734]
  UBE2D2 (121010793): ubiquitin-conjugating enzyme E2 D2 isoform X1 [K06689; EC 2.3.2.23]
  UBE2D3 (121031821): ubiquitin-conjugating enzyme E2 D3 isoform X1 [K06689; EC 2.3.2.23]
  UBE2D1 (121036653): ubiquitin-conjugating enzyme E2 D1 isoform X1 [K06689; EC 2.3.2.23]
  IKBKB (121012848): inhibitor of nuclear factor kappa-B kinase subunit beta isoform X1 [K07209; EC 2.7.11.10]
  REL (121016247): proto-oncogene c-Rel [K09254]
  ANK2 (121030716): ankyrin-2 [K09255]
  UBE2N (121040621): ubiquitin-conjugating enzyme E2 N [K10580; EC 2.3.2.23]
  121044414: ubiquitin-conjugating enzyme E2 N-like [K10580; EC 2.3.2.23]
  121015850: ubiquitin-conjugating enzyme E2 variant 1-like [K10704]
  121018342: ubiquitin-conjugating enzyme E2 variant 1-like [K10704]
  UBE2V1 (121019938): ubiquitin-conjugating enzyme E2 variant 1 isoform X1 [K10704]
  121026070: ubiquitin-conjugating enzyme E2 variant 2-like [K10704]
  121035828: ubiquitin-conjugating enzyme E2 variant 1-like [K10704]
  UBE2V2 (121038291): ubiquitin-conjugating enzyme E2 variant 2 isoform X1 [K10704]
  121039603: ubiquitin-conjugating enzyme E2 variant 2-like [K10704]
  DUOX2 (121041635): LOW QUALITY PROTEIN: dual oxidase 2 [K13411; EC 1.6.3.1, 1.11.1.-]
  DUOX1 (121041640): LOW QUALITY PROTEIN: dual oxidase 1 [K13411; EC 1.6.3.1, 1.11.1.-]
  121020751: baculoviral IAP repeat-containing protein 2/3 [K16060]
  BIRC2 (121020801): baculoviral IAP repeat-containing protein 2 [K16060]
  FAF1 (121027101): FAS-associated factor 1 [K20703]

Name of this pathway: Toll and Imd signaling pathway - Herpailurus yagouaroundi (jaguarundi)
KEGG pathway pyu04624
Class: Organismal Systems > Immune system
